L-leucine degradation in Talaromyces islandicus

Class: Amino-acid degradation. Proteins placed by automatic annotation (unreviewed entries).

Sub-pathway: (S)-3-hydroxy-3-methylglutaryl-CoA from 3-isovaleryl-CoA
Step 2 of 3: methylcrotonoyl-CoA carboxylase (EC 6.4.1.4). Genes: PISL3812_04728 (A0A0U1LWC1)
  3-methylbut-2-enoyl-CoA + hydrogencarbonate + ATP = 3-methyl-(2E)-glutaconyl-CoA + ADP + phosphate + H(+) [RHEA:13589]

Not placed at a step:
Member: propionyl-CoA carboxylase (EC 6.4.1.3). Genes: PISL3812_08050 (A0A0U1M6M9)
  butanoyl-CoA + hydrogencarbonate + ATP = (2S)-ethylmalonyl-CoA + ADP + phosphate + H(+) [RHEA:59520]
  propanoyl-CoA + hydrogencarbonate + ATP = (S)-methylmalonyl-CoA + ADP + phosphate + H(+) [RHEA:23720]
